LPS lipid A biosynthesis in Bifidobacterium felsineum

Class: Bacterial outer membrane biogenesis. Proteins placed by automatic annotation (unreviewed entries).

Member: glucosamine-1-phosphate N-acetyltransferase (EC 2.3.1.157); UDP-N-acetylglucosamine diphosphorylase (EC 2.7.7.23). Genes: glmU (CSQ86_06105, A0A2M9HKU7)
  alpha-D-glucosamine 1-phosphate + acetyl-CoA = N-acetyl-alpha-D-glucosamine 1-phosphate + CoA + H(+) [RHEA:13725]
  N-acetyl-alpha-D-glucosamine 1-phosphate + UTP + H(+) = UDP-N-acetyl-alpha-D-glucosamine + diphosphate [RHEA:13509]
